Riboflavin metabolism in Advenella kashmirensis (strain DSM 17095 / LMG 22695 / WT001)
Subsystem of Path2Models BMID000000142656, a genome-scale metabolic model of Advenella kashmirensis (strain DSM 17095 / LMG 22695 / WT001). It holds 9 reactions and 5 genes.
The model assigns no subsystems; reactions are grouped by the KEGG pathway of their KEGG reaction, so a group may be only a fragment of its pathway. Arrows are two-way because the pipeline did not curate directions.

1. ATP:FMN adenylyltransferase, EC 2.7.7.2
   H(+) + ATP + flavin mononucleotide <-> diphosphate(3-) + FAD  (intracellular)
   Genes: TKWG_14900
   KEGG R00161

2. GTP 7,8-8,9-dihydrolase (diphosphate-forming), EC 3.5.4.25
   3 H2O + GTP <-> 2 H(+) + diphosphate(3-) + formate + 2,5-diamino-4-hydroxy-6-(5-phosphonatoribosylamino)pyrimidine(3-)  (intracellular)
   Genes: TKWG_20160
   KEGG R00425

3. 2,5-Diamino-6-hydroxy-4-(5-phosphoribosylamino)-pyrimidine 2-aminohydrolase, EC 3.5.4.26
   H(+) + H2O + 2,5-diamino-4-hydroxy-6-(5-phosphonatoribosylamino)pyrimidine(3-) <-> NH4(+) + 5-amino-6-(5-phospho-D-ribosylamino)uracil  (intracellular)
   Genes: TKWG_06445
   KEGG R03459

4. 5-amino-6-(5-phosphoribitylamino)uracil:NADP+ 1'-oxidoreductase, EC 1.1.1.193
   H(+) + 5-amino-6-(5-phospho-D-ribosylamino)uracil + NADPH <-> 5-amino-6-(5-phospho-D-ribitylamino)uracil + NADP(+)  (intracellular)
   Genes: TKWG_06445
   KEGG R03458

5. D-ribulose 5-phosphate formate-lyase (L-3,4-dihydroxybutan-2-one 4-phosphate-forming), EC 4.1.99.12
   H(+) + 1-deoxy-L-glycero-tetrulose 4-phosphate + formate <-> D-ribulose 5-phosphate(2-)  (intracellular)
   Genes: TKWG_20160
   KEGG R07281

6. ATP:riboflavin 5'-phosphotransferase, EC 2.7.1.26
   H(+) + flavin mononucleotide + ADP <-> riboflavin + ATP  (intracellular)
   Genes: TKWG_14900
   KEGG R00549

7. 6,7-Dimethyl-8-(1-D-ribityl)lumazine:6,7-dimethyl-8-(1-D-ribityl)lumazine 2,3-butanediyltransferase, EC 2.5.1.9
   H(+) + riboflavin + 5-amino-6-(D-ribitylamino)uracil <-> H(+) + 2 6,7-dimethyl-8-(1-D-ribityl)lumazine  (intracellular)
   Genes: TKWG_06450
   KEGG R00066

8. 5-amino-6-(D-ribitylamino)uracil butanedionetransferase, EC 2.5.1.78, 2.5.1.9
   H(+) + 6,7-dimethyl-8-(1-D-ribityl)lumazine + 2 H2O + phosphate <-> H(+) + 1-deoxy-L-glycero-tetrulose 4-phosphate + 5-amino-6-(D-ribitylamino)uracil  (intracellular)
   Genes: TKWG_13105
   KEGG R04457

9. CTP:riboflavin 5'-phosphotransferase, EC 2.7.1.161
   H(+) + CDP + flavin mononucleotide <-> riboflavin + CTP(3-)  (intracellular)
   Genes: TKWG_14900
   KEGG R08574